# Peptidoglycan biosynthesis - Dermabacter jinjuensis
KEGG pathway djj00550
Organism: Dermabacter jinjuensis (Prokaryotes > Bacteria > Actinomycetota > Dermabacter)
Derived from the reference map by orthology, which does not show that the pathway is active here.
Class: Metabolism > Glycan biosynthesis and metabolism

Reactions:
- UDP-N-acetyl-alpha-D-glucosamine => UDP-N-acetyl-3-(1-carboxyvinyl)-D-glucosamine. Phosphoenolpyruvate + UDP-N-acetyl-alpha-D-glucosamine <=> UDP-N-acetyl-3-(1-carboxyvinyl)-D-glucosamine + Orthophosphate (R00660, EC 2.5.1.7). Catalysed by UDP-N-acetylglucosamine 1-carboxyvinyltransferase: murA (COP05_04575).
- UDP-N-acetyl-3-(1-carboxyvinyl)-D-glucosamine => UDP-N-acetylmuramate. UDP-N-acetylmuramate + NAD+ <=> UDP-N-acetyl-3-(1-carboxyvinyl)-D-glucosamine + NADH + H+ (R03191, EC 1.3.1.98). Catalysed by UDP-N-acetylmuramate dehydrogenase: COP05_03345.
- UDP-N-acetylmuramate => UDP-N-acetylmuramoyl-L-alanine. ATP + UDP-N-acetylmuramate + L-Alanine <=> ADP + Orthophosphate + UDP-N-acetylmuramoyl-L-alanine (R03193, EC 6.3.2.8). Catalysed by UDP-N-acetylmuramate--alanine ligase: murC (COP05_03090).
- UDP-N-acetylmuramoyl-L-alanine => UDP-N-acetylmuramoyl-L-alanyl-D-glutamate. ATP + UDP-N-acetylmuramoyl-L-alanine + D-Glutamate <=> ADP + Orthophosphate + UDP-N-acetylmuramoyl-L-alanyl-D-glutamate (R02783, EC 6.3.2.9). Catalysed by UDP-N-acetylmuramoylalanine--D-glutamate ligase: murD (COP05_03075).
- UDP-N-acetylmuramoyl-L-alanyl-gamma-D-glutamyl-L-lysine + D-Alanyl-D-alanine => UDPMurNAc(oyl-L-Ala-D-gamma-Glu-L-Lys-D-Ala-D-Ala). ATP + UDP-N-acetylmuramoyl-L-alanyl-gamma-D-glutamyl-L-lysine + D-Alanyl-D-alanine <=> ADP + Orthophosphate + UDPMurNAc(oyl-L-Ala-D-gamma-Glu-L-Lys-D-Ala-D-Ala) (R04573, EC 6.3.2.10). Catalysed by UDP-N-acetylmuramoyl-tripeptide--D-alanyl-D-alanine ligase: COP05_03065.
- UDPMurNAc(oyl-L-Ala-D-gamma-Glu-L-Lys-D-Ala-D-Ala) + di-trans,poly-cis-Undecaprenyl phosphate => MurAc(oyl-L-Ala-D-gamma-Glu-L-Lys-D-Ala-D-Ala)-diphospho-undecaprenol. UDPMurNAc(oyl-L-Ala-D-gamma-Glu-L-Lys-D-Ala-D-Ala) + di-trans,poly-cis-Undecaprenyl phosphate <=> UMP + MurAc(oyl-L-Ala-D-gamma-Glu-L-Lys-D-Ala-D-Ala)-diphospho-undecaprenol (R05629, EC 2.7.8.13). Catalysed by phospho-N-acetylmuramoyl-pentapeptide-transferase: COP05_03070.
- MurAc(oyl-L-Ala-D-gamma-Glu-L-Lys-D-Ala-D-Ala)-diphospho-undecaprenol => Undecaprenyl-diphospho-N-acetylmuramoyl-(N-acetylglucosamine)-L-alanyl-gamma-D-glutamyl-L-lysyl-D-alanyl-D-alanine. MurAc(oyl-L-Ala-D-gamma-Glu-L-Lys-D-Ala-D-Ala)-diphospho-undecaprenol + UDP-N-acetyl-alpha-D-glucosamine <=> Undecaprenyl-diphospho-N-acetylmuramoyl-(N-acetylglucosamine)-L-alanyl-gamma-D-glutamyl-L-lysyl-D-alanyl-D-alanine + UDP (R05662, EC 2.4.1.227). Catalysed by UDP-N-acetylglucosamine--N-acetylmuramyl-(pentapeptide) pyrophosphoryl-undecaprenol N-acetylglucosamine transferase: COP05_03085.
- UDP-N-acetylmuramoyl-L-alanyl-D-glutamate => UDP-N-acetylmuramoyl-L-alanyl-gamma-D-glutamyl-meso-2,6-diaminopimelate. ATP + UDP-N-acetylmuramoyl-L-alanyl-D-glutamate + meso-2,6-Diaminoheptanedioate <=> ADP + Orthophosphate + UDP-N-acetylmuramoyl-L-alanyl-gamma-D-glutamyl-meso-2,6-diaminopimelate (R02788, EC 6.3.2.13). Catalysed by UDP-N-acetylmuramoyl-L-alanyl-D-glutamate--2,6-diaminopimelate ligase: COP05_03060.
- UDP-N-acetylmuramoyl-L-alanyl-gamma-D-glutamyl-meso-2,6-diaminopimelate + D-Alanyl-D-alanine => UDP-N-acetylmuramoyl-L-alanyl-D-glutamyl-6-carboxy-L-lysyl-D-alanyl-D-alanine. ATP + UDP-N-acetylmuramoyl-L-alanyl-gamma-D-glutamyl-meso-2,6-diaminopimelate + D-Alanyl-D-alanine <=> ADP + Orthophosphate + UDP-N-acetylmuramoyl-L-alanyl-D-glutamyl-6-carboxy-L-lysyl-D-alanyl-D-alanine (R04617, EC 6.3.2.10). Catalysed by UDP-N-acetylmuramoyl-tripeptide--D-alanyl-D-alanine ligase: COP05_03065.
- UDP-N-acetylmuramoyl-L-alanyl-D-glutamyl-6-carboxy-L-lysyl-D-alanyl-D-alanine + di-trans,poly-cis-Undecaprenyl phosphate => Undecaprenyl-diphospho-N-acetylmuramoyl-L-alanyl-D-glutamyl-meso-2,6-diaminopimeloyl-D-alanyl-D-alanine. UDP-N-acetylmuramoyl-L-alanyl-D-glutamyl-6-carboxy-L-lysyl-D-alanyl-D-alanine + di-trans,poly-cis-Undecaprenyl phosphate <=> UMP + Undecaprenyl-diphospho-N-acetylmuramoyl-L-alanyl-D-glutamyl-meso-2,6-diaminopimeloyl-D-alanyl-D-alanine (R05630, EC 2.7.8.13). Catalysed by phospho-N-acetylmuramoyl-pentapeptide-transferase: COP05_03070.
- Undecaprenyl-diphospho-N-acetylmuramoyl-L-alanyl-D-glutamyl-meso-2,6-diaminopimeloyl-D-alanyl-D-alanine => Undecaprenyl-diphospho-N-acetylmuramoyl-(N-acetylglucosamine)-L-alanyl-D-glutamyl-meso-2,6-diaminopimeloyl-D-alanyl-D-alanine. Undecaprenyl-diphospho-N-acetylmuramoyl-L-alanyl-D-glutamyl-meso-2,6-diaminopimeloyl-D-alanyl-D-alanine + UDP-N-acetyl-alpha-D-glucosamine <=> Undecaprenyl-diphospho-N-acetylmuramoyl-(N-acetylglucosamine)-L-alanyl-D-glutamyl-meso-2,6-diaminopimeloyl-D-alanyl-D-alanine + UDP (R05032, EC 2.4.1.227). Catalysed by UDP-N-acetylglucosamine--N-acetylmuramyl-(pentapeptide) pyrophosphoryl-undecaprenol N-acetylglucosamine transferase: COP05_03085.
- UDP-N-acetyl-3-(1-carboxyvinyl)-D-glucosamine => UDP-N-acetylmuramate. UDP-N-acetylmuramate + NADP+ <=> UDP-N-acetyl-3-(1-carboxyvinyl)-D-glucosamine + NADPH + H+ (R03192, EC 1.3.1.98). Catalysed by UDP-N-acetylmuramate dehydrogenase: COP05_03345.
- D-Alanine <=> D-Alanyl-D-alanine. ATP + 2 D-Alanine <=> ADP + Orthophosphate + D-Alanyl-D-alanine (R01150, EC 6.3.2.4). Catalysed by D-alanine-D-alanine ligase: COP05_04590.
- trans,trans-Farnesyl diphosphate => di-trans,poly-cis-Undecaprenyl diphosphate. trans,trans-Farnesyl diphosphate + 8 Isopentenyl diphosphate <=> di-trans,poly-cis-Undecaprenyl diphosphate + 8 Diphosphate (R06447, EC 2.5.1.31). Catalysed by undecaprenyl diphosphate synthase: COP05_05905.
- di-trans,poly-cis-Undecaprenyl diphosphate => di-trans,poly-cis-Undecaprenyl phosphate. di-trans,poly-cis-Undecaprenyl diphosphate + H2O <=> di-trans,poly-cis-Undecaprenyl phosphate + Orthophosphate (R05627, EC 3.6.1.27). Catalysed by undecaprenyl-diphosphatase: COP05_05610.

Other genes on the map:
- COP05_01385: cell division protein [K03588; EC 2.4.99.28]
- COP05_03080: cell division protein FtsW [K03588; EC 2.4.99.28]
- COP05_03055: cell division protein FtsI [K03587; EC 3.4.16.4]
- COP05_01380: cell division protein FtsI [K05364]
